EMBL GEMs Chitinophaga terrae Kim and Jung 2007 DSM 23920: Glycolysis / Gluconeogenesis
Organism: Chitinophaga terrae Kim and Jung 2007 DSM 23920
22 reactions and 33 genes.
The model file names no subsystems; reactions are grouped by the subsystem or pathway that their identifiers have in BiGG, VMH, KEGG or MetaCyc, so a group may be only a fragment of its pathway.

reaction | equation | compartment | EC | gene rule | PMID
Alcohol dehydrogenase (ethanol, NADP) | Ethanol + NADP+ ⇌ Acetaldehyde + H+ + NADPH | cytosol | 1.1.1.1, 1.1.1.184, 1.1.1.2 | WP_089759721.1 or WP_089762693.1 | -
Enolase | D-Glycerate 2-phosphate ⇌ H2O + Phosphoenolpyruvate | cytosol | 4.2.1.11 | WP_089758602.1 | -
Pyruvate kinase | ADP + H+ + Phosphoenolpyruvate → ATP + Pyruvate | cytosol | 2.7.1.40 | WP_089761308.1 or WP_089762406.1 | -
Phosphoenolpyruvate synthase | ATP + H2O + Pyruvate → AMP + 2 H+ + Phosphoenolpyruvate + Phosphate | cytosol | 2.7.9.2 | WP_089763684.1 or WP_089764883.1 or WP_089766123.1 | -
Glucose-1-phosphatase | D-Glucose 1-phosphate + H2O → D-Glucose + Phosphate | periplasm | 3.1.3.10 | WP_089760466.1 | -
Glycine-cleavage complex | NAD+ + Dihydrolipolprotein → H+ + NADH + Lipoylprotein | cytosol | 1.8.1.4 | WP_089759549.1 or WP_089761761.1 | -
Hexokinase (D-glucose:ATP) | ATP + D-Glucose → ADP + D-Glucose 6-phosphate + H+ | cytosol | 2.7.1.2 | WP_089761275.1 or WP_089763193.1 | -
Glucose-6-phosphate isomerase | D-Glucose 6-phosphate ⇌ D-Fructose 6-phosphate | cytosol | 5.3.1.9 | WP_089760911.1 | -
Fructose 6-phosphate aldolase | D-Fructose 6-phosphate ⇌ Dihydroxyacetone + Glyceraldehyde 3-phosphate | cytosol | 4.1.2 | - | -
Fructose-bisphosphate aldolase | D-Fructose 1,6-bisphosphate ⇌ Dihydroxyacetone phosphate + Glyceraldehyde 3-phosphate | cytosol | 4.1.2.13 | WP_089762181.1 or WP_089765689.1 | -
Triose-phosphate isomerase | Dihydroxyacetone phosphate ⇌ Glyceraldehyde 3-phosphate | cytosol | 5.3.1.1 | WP_089757563.1 or WP_089758861.1 | -
Glyceraldehyde-3-phosphate dehydrogenase | Glyceraldehyde 3-phosphate + NAD+ + Phosphate ⇌ 3-Phospho-D-glyceroyl phosphate + H+ + NADH | cytosol | 1.2.1.59 | WP_089758863.1 or WP_089760800.1 | -
Phosphoglycerate kinase | 3-Phospho-D-glycerate + ATP ⇌ 3-Phospho-D-glyceroyl phosphate + ADP | cytosol | 2.7.2.3 | WP_089758861.1 | -
Phosphofructokinase | ATP + D-Fructose 6-phosphate → ADP + D-Fructose 1,6-bisphosphate + H+ | cytosol | 2.7.1.11 | WP_089761310.1 or WP_089766109.1 | -
Fructose-bisphosphatase | D-Fructose 1,6-bisphosphate + H2O → D-Fructose 6-phosphate + Phosphate | cytosol | 3.1.3.11 | WP_089759431.1 | -
PEPCK re | GTP + Oxaloacetate → CO2 + GDP + Phosphoenolpyruvate | cytosol | 4.1.1.32 | WP_089762797.1 | -
Phosphoglycerate mutase | D-Glycerate 2-phosphate ⇌ 3-Phospho-D-glycerate | cytosol | 5.4.2.12 | WP_089757377.1 or WP_089762284.1 or WP_089763987.1 or WP_089765691.1 | -
1,4-alpha-glucan branching enzyme (glycogen -> bglycogen) | Glycogen → Branching glycogen | cytosol | 2.4.1.18 | WP_089759477.1 | -
Glycogen debranching enzyme (bglycogen -> glycogen) | Branching glycogen → Glycogen | cytosol | 2.4.1.18 | WP_089757468.1 | -
Glycogen phosphorylase | Glycogen + Phosphate → D-Glucose 1-phosphate | cytosol | - | WP_089759477.1 | -
Glucose-1-phosphate adenylyltransferase | ATP + D-Glucose 1-phosphate + H+ → ADPglucose + Diphosphate | cytosol | 2.7.7.27 | WP_089760466.1 | -
Glycogen synthase (ADPGlc) | ADPglucose → ADP + Glycogen + H+ | cytosol | 2.4.1.21 | WP_089758629.1 or WP_089760468.1 or WP_089762138.1 | -

Genes: WP_089759721.1, WP_089762693.1, WP_089758602.1, WP_089762181.1, WP_089765689.1, WP_089759431.1, WP_089760466.1, WP_089758863.1, WP_089760800.1, WP_089759549.1, WP_089761761.1, WP_089759477.1, WP_089758629.1, WP_089760468.1, WP_089762138.1, WP_089757468.1, WP_089761275.1, WP_089763193.1, WP_089762797.1, WP_089761310.1, WP_089766109.1, WP_089760911.1, WP_089758861.1, WP_089757377.1, WP_089762284.1, WP_089763987.1, WP_089765691.1, WP_089763684.1, WP_089764883.1, WP_089766123.1, WP_089761308.1, WP_089762406.1, WP_089757563.1